LPS lipid A biosynthesis in Paraprevotella clara YIT 11840

Class: Bacterial outer membrane biogenesis. Proteins placed by automatic annotation (unreviewed entries).

Member: UDP-3-O-(3-hydroxymyristoyl)glucosamine N-acyltransferase (EC 2.3.1.191). Genes: lpxD (HMPREF9441_02541, G5ST41)
  a UDP-3-O-[(3R)-3-hydroxyacyl]-alpha-D-glucosamine + a (3R)-hydroxyacyl-[ACP] = a UDP-2-N,3-O-bis[(3R)-3-hydroxyacyl]-alpha-D-glucosamine + holo-[ACP] + H(+) [RHEA:53836]
